One subsystem of EMBL GEMs Gelidibacter mesophilus DSM 14095, a genome-scale metabolic model of Gelidibacter mesophilus DSM 14095: 20 reactions and 21 genes.
The model file names no subsystems; reactions are grouped by the subsystem or pathway that their identifiers have in BiGG, VMH, KEGG or MetaCyc, so a group may be only a fragment of its pathway.

- D-Erythrose 4-phosphate + H2O + Phosphoenolpyruvate -> 2-Dehydro-3-deoxy-D-arabino-heptonate 7-phosphate + Phosphate in the cytosol. 3-deoxy-D-arabino-heptulosonate 7-phosphate synthetase (EC 2.5.1.54), encoded by WP_027125794.1.
- 2-Dehydro-3-deoxy-D-arabino-heptonate 7-phosphate -> 3-Dehydroquinate + Phosphate in the cytosol. 3-dehydroquinate synthase (EC 4.2.3.4), encoded by WP_027126981.1 or WP_027127163.1.
- 3-Dehydroquinate -> 3-Dehydroshikimate + H2O in the cytosol. 3-dehydroquinate dehydratase, irreversible (EC 4.2.1.10), encoded by WP_027125175.1.
- 3-Dehydroshikimate + H+ + NADPH <-> NADP+ + Shikimate in the cytosol. Shikimate dehydrogenase (EC 1.1.1.282), encoded by WP_035478838.1.
- ATP + Shikimate -> ADP + H+ + Shikimate 5-phosphate in the cytosol. Shikimate kinase (EC 2.7.1.71), encoded by WP_027127163.1.
- Phosphoenolpyruvate + Shikimate 5-phosphate <-> 5-O-(1-Carboxyvinyl)-3-phosphoshikimate + Phosphate in the cytosol. 3-phosphoshikimate 1-carboxyvinyltransferase (EC 2.5.1.19), encoded by WP_027125799.1.
- 5-O-(1-Carboxyvinyl)-3-phosphoshikimate -> Chorismate + Phosphate in the cytosol. Chorismate synthase (EC 4.2.3.5), encoded by WP_027126360.1.
- Chorismate + L-Glutamine -> Anthranilate + L-Glutamate + H+ + Pyruvate in the cytosol. Anthranilate synthase (EC 4.1.3.27), encoded by WP_027125417.1 or WP_027125418.1 or (WP_027125418.1 and WP_051209830.1).
- Anthranilate + 5-Phospho-alpha-D-ribose 1-diphosphate -> Diphosphate + N-(5-Phospho-D-ribosyl)anthranilate in the cytosol. Anthranilate phosphoribosyltransferase (EC 2.4.2.18), encoded by WP_027125417.1 or WP_027125418.1.
- N-(5-Phospho-D-ribosyl)anthranilate -> 1-(2-Carboxyphenylamino)-1-deoxy-D-ribulose 5-phosphate in the cytosol. Phosphoribosylanthranilate isomerase (irreversible) (EC 5.3.1.24), encoded by WP_084647719.1.
- 1-(2-Carboxyphenylamino)-1-deoxy-D-ribulose 5-phosphate + H+ -> C'-(3-Indolyl)-glycerol 3-phosphate + CO2 + H2O in the cytosol. Indole-3-glycerol-phosphate synthase (EC 4.1.1.48), encoded by WP_027125416.1.
- C'-(3-Indolyl)-glycerol 3-phosphate + L-Serine -> Glyceraldehyde 3-phosphate + H2O + L-Tryptophan in the cytosol. Tryptophan synthase (indoleglycerol phosphate) (EC 4.2.1.20), encoded by WP_027125413.1 or (WP_027125413.1 and WP_027125414.1).
- C'-(3-Indolyl)-glycerol 3-phosphate -> Glyceraldehyde 3-phosphate + Indole in the cytosol. Tryptophan synthase (indoleglycerol phosphate) (EC 4.2.1.20), encoded by WP_027125413.1.
- Indole + L-Serine -> H2O + L-Tryptophan in the cytosol. Tryptophan synthase (indole) (EC 4.2.1.20), encoded by WP_027125414.1.
- 2-Oxoglutarate + L-Phenylalanine <-> L-Glutamate + Phenylpyruvate in the cytosol. Phenylalanine transaminase (EC 2.6.1.9), encoded by WP_027124361.1 or WP_027125293.1 or WP_027125792.1 or WP_027127420.1 or WP_027127693.1.
- 2-Oxoglutarate + L-Tyrosine <-> 3-(4-Hydroxyphenyl)pyruvate + L-Glutamate in the cytosol. Tyrosine transaminase (EC 2.6.1.1, 2.6.1.5, 2.6.1.57), encoded by WP_027124361.1 or WP_027125792.1 or WP_027127420.1.
- CoA + Phenylpyruvate + Ferredoxin (oxidized form 4:2) <-> CO2 + H+ + Phenylacetyl-CoA + Ferredoxin (reduced form 4:2) in the cytosol. Indolepyruvate ferredoxin oxidoreductase (phenylpyvurate), no gene assigned.
- Chorismate -> Prephenate in the cytosol. Chorismate mutase (EC 5.4.99.5), encoded by WP_027125791.1 or WP_027125794.1.
- NAD+ + Prephenate -> 3-(4-Hydroxyphenyl)pyruvate + CO2 + NADH in the cytosol. Prephenate dehydrogenase (EC 1.3.1.12), encoded by WP_027125793.1.
- H+ + Prephenate -> CO2 + H2O + Phenylpyruvate in the cytosol. Prephenate dehydratase (EC 4.2.1.91), encoded by WP_027125791.1.

Subsystem: Tyrosine, Tryptophan, and Phenylalanine Metabolism